L-threonine degradation via oxydo-reductase pathway in Stenotrophomonas chelatiphaga

Class: Amino-acid degradation. Proteins placed by automatic annotation (unreviewed entries).

Sub-pathway: glycine from L-threonine
Step 1 of 2: L-threonine 3-dehydrogenase (EC 1.1.1.103). Genes: tdh (ABB28_02025, A0A0R0DGI7)
  L-threonine + NAD(+) = (2S)-2-amino-3-oxobutanoate + NADH + H(+) [RHEA:13161]
Step 2 of 2: glycine C-acetyltransferase (EC 2.3.1.29). Genes: kbl (ABB28_02035, A0A0R0DFV1)
  glycine + acetyl-CoA = (2S)-2-amino-3-oxobutanoate + CoA [RHEA:20736]
